Regulon: Araha.17613s0007 targets
Species: Arabidopsis halleri
Database: PlantRegMap
Method: promoter scan with the factor's binding motif, no further support

Genes with the motif in their promoter (147):
Araha.0028s0015, Araha.0152s0003, Araha.0283s0002, Araha.0283s0004, Araha.0393s0002, Araha.0425s0001, Araha.0509s0005, Araha.0569s0005, Araha.0661s0003, Araha.0665s0010, Araha.0709s0008, Araha.0769s0006, Araha.0773s0005, Araha.0802s0001, Araha.10230s0006, Araha.10428s0001, Araha.1084s0017, Araha.10976s0014, Araha.10984s0003, Araha.10984s0004, Araha.11107s0003, Araha.11242s0012, Araha.11756s0189, Araha.11756s0190, Araha.11988s0001,
Araha.12053s0006, Araha.1212s0002, Araha.12168s0008, Araha.12605s0010, Araha.12795s0007, Araha.13255s0001, Araha.13920s0007, Araha.1403s0011, Araha.14319s0005, Araha.14319s0006, Araha.1482s0001, Araha.1484s0005, Araha.15335s0005, Araha.15529s0001, Araha.1578s0027, Araha.1578s0028, Araha.16400s0010, Araha.16488s0010, Araha.16804s0020, Araha.16804s0021, Araha.16919s0001, Araha.16965s0001, Araha.17078s0003, Araha.17080s0012, Araha.17080s0013,
Araha.1735s0007, Araha.18201s0002, Araha.18315s0001, Araha.1854s0012, Araha.18631s0003, Araha.18696s0005, Araha.18750s0004, Araha.18846s0003, Araha.19087s0003, Araha.19415s0003, Araha.1946s0006, Araha.20658s0002, Araha.21076s0002, Araha.21305s0003, Araha.2133s0002, Araha.22287s0008, Araha.22749s0002, Araha.22749s0003, Araha.2286s0001, Araha.23055s0001, Araha.23960s0001, Araha.2422s0001, Araha.24523s0001, Araha.24854s0001, Araha.2506s0011,
Araha.25091s0001, Araha.2549s0002, Araha.26377s0001, Araha.28820s0001, Araha.29289s0005, Araha.3038s0001, Araha.30828s0001, Araha.3093s0026, Araha.3152s0008, Araha.31973s0001, Araha.3202s0015, Araha.3205s0028, Araha.3209s0001, Araha.32332s0006, Araha.3440s0001, Araha.3451s0022, Araha.36101s0001, Araha.38040s0001, Araha.38159s0002, Araha.38299s0001, Araha.3837s0001, Araha.38479s0002, Araha.3868s0012, Araha.4168s0005, Araha.4168s0009,
Araha.4174s0003, Araha.41843s0002, Araha.4235s0006, Araha.44238s0002, Araha.4583s0006, Araha.46254s0001, Araha.46391s0001, Araha.4827s0001, Araha.48377s0001, Araha.48500s0002, Araha.4866s0010, Araha.49103s0002, Araha.49268s0002, Araha.49665s0001, Araha.50915s0001, Araha.5099s0004, Araha.5101s0012, Araha.53748s0001, Araha.53962s0001, Araha.5438s0013, Araha.5826s0008, Araha.58889s0001, Araha.5928s0001, Araha.6003s0009, Araha.63253s0001,
Araha.64244s0001, Araha.64308s0001, Araha.6464s0002, Araha.64658s0002, Araha.67487s0001, Araha.68196s0002, Araha.6837s0003, Araha.6840s0002, Araha.68467s0002, Araha.7254s0003, Araha.7445s0001, Araha.7551s0007, Araha.7640s0005, Araha.7640s0006, Araha.7679s0001, Araha.7759s0003, Araha.7767s0005, Araha.7767s0019, Araha.7955s0004, Araha.8614s0009, Araha.9157s0003, Araha.9315s0001
